Organism: Vreelandella nanhaiensis. Proteins placed by automatic annotation (unreviewed entries).

Sub-pathway: lipid IV(A) from (3R)-3-hydroxytetradecanoyl-[acyl-carrier-protein] and UDP-N-acetyl-alpha-D-glucosamine
Step 1 of 6: acyl-[acyl-carrier-protein]--UDP-N-acetylglucosamine O-acyltransferase (EC 2.3.1.129). Genes: lpxA (ELY38_03130, A0A433KYL9)
  a (3R)-hydroxyacyl-[ACP] + UDP-N-acetyl-alpha-D-glucosamine = a UDP-3-O-[(3R)-3-hydroxyacyl]-N-acetyl-alpha-D-glucosamine + holo-[ACP] [RHEA:67812]
Step 2 of 6: UDP-3-O-acyl-N-acetylglucosamine deacetylase (EC 3.5.1.108). Genes: lpxC (ELY38_17845, A0A433KH73)
  a UDP-3-O-[(3R)-3-hydroxyacyl]-N-acetyl-alpha-D-glucosamine + H2O = a UDP-3-O-[(3R)-3-hydroxyacyl]-alpha-D-glucosamine + acetate [RHEA:67816]
Step 4 of 6: UDP-2,3-diacylglucosamine diphosphatase (EC 3.6.1.54). Genes: lpxH (ELY38_15180, A0A3S1DM11)
  UDP-2-N,3-O-bis[(3R)-3-hydroxytetradecanoyl]-alpha-D-glucosamine + H2O = 2-N,3-O-bis[(3R)-3-hydroxytetradecanoyl]-alpha-D-glucosaminyl 1-phosphate + UMP + 2 H(+) [RHEA:25213]
Step 6 of 6: tetraacyldisaccharide 4'-kinase (EC 2.7.1.130). Genes: lpxK (ELY38_17910, A0A3S0YS85)
  a lipid A disaccharide + ATP = a lipid IVA + ADP + H(+) [RHEA:67840]

Pathway: lipid IV(A) biosynthesis (glycolipid biosynthesis) in Vreelandella nanhaiensis.
